Pathway: Base excision repair - Portunus trituberculatus (swimming crab)
KEGG pathway ptru03410
Organism: Portunus trituberculatus (swimming crab) (Eukaryotes > Animals > other Arthropods > Crustaceans)
Derived from the reference map by orthology, which does not show that the pathway is active here.
Class: Genetic Information Processing > Replication and repair

Genes
- Ogg1 (123517481): N-glycosylase/DNA lyase-like isoform X1 [K03660; EC 3.2.2.-, 4.2.99.18]
- 123507542: endonuclease 8-like 1 [K10567; EC 3.2.2.-, 4.2.99.18]
- 123509579: endonuclease 8-like 3 isoform X1 [K10569; EC 3.2.2.-, 4.2.99.18]
- Smug (123513337): single-strand selective monofunctional uracil DNA glycosylase-like isoform X1 [K10800; EC 3.2.2.-]
- 123516513: DNA-3-methyladenine glycosylase-like [K03652; EC 3.2.2.21]
- 123515967: methyl-CpG-binding domain protein 4-like isoform X1 [K10801; EC 3.2.2.-]
- 123499975: uncharacterized protein LOC123499975 isoform X1 [K20813; EC 3.2.2.29]
- 123503988: DNA-(apurinic or apyrimidinic site) endonuclease-like [K10771; EC 3.1.11.2]
- PNKP (123507122): LOW QUALITY PROTEIN: uncharacterized protein F21D5.5-like [K08073; EC 3.1.3.32, 2.7.1.78]
- gkt (123501995): tyrosyl-DNA phosphodiesterase 1-like isoform X1 [K10862; EC 3.1.4.-]
- 123514596: DNA polymerase beta-like [K02330; EC 2.7.7.7, 4.2.99.-]
- 123514166: DNA polymerase lambda-like [K03512; EC 2.7.7.7, 4.2.99.-]
- 123504652: high mobility group protein DSP1-like [K10802]
- Dsp1 (123513960): high mobility group protein DSP1-like [K10802]
- Parp1 (123514730): poly [ADP-ribose] polymerase 1-like [K24070; EC 2.4.2.30]
- 123508463: poly [ADP-ribose] polymerase 2-like [K28005; EC 2.4.2.30]
- 123514169: protein mono-ADP-ribosyltransferase PARP3-like [K10798; EC 2.4.2.-]
- Parg (123510390): poly(ADP-ribose) glycohydrolase-like [K07759; EC 3.2.1.143]
- 123499495: LOW QUALITY PROTEIN: ADP-ribose glycohydrolase ARH3-like [K11687; EC 3.2.1.143]
- Aptx (123507555): aprataxin-like [K10863; EC 3.6.1.70, 3.6.1.71, 3.6.1.72]
- XRCC1 (123503789): DNA repair protein XRCC1-like isoform X1 [K10803]
- 123510675: uncharacterized protein LOC123510675 [K10803]
- tam (123517409): DNA polymerase subunit gamma-1-like isoform X1 [K02332; EC 2.7.7.7]
- DNAlig3 (123516503): DNA ligase 3-like [K10776; EC 6.5.1.1]
- PolD1 (123511523): DNA polymerase delta catalytic subunit-like isoform X1 [K02327; EC 2.7.7.7]
- PolD2 (123507545): DNA polymerase delta subunit 2-like [K02328]
- DNApol-epsilon255 (123508524): LOW QUALITY PROTEIN: DNA polymerase epsilon catalytic subunit A-like [K02324; EC 2.7.7.7]
- DNApol-epsilon58 (123501365): DNA polymerase epsilon subunit 2-like [K02325; EC 2.7.7.7]
- Chrac-14 (123520118): DNA polymerase epsilon subunit 3-like [K02326; EC 2.7.7.7]
- PolE4 (123507784): DNA polymerase epsilon subunit 4-like [K03506; EC 2.7.7.7]
- PCNA (123498790): proliferating cell nuclear antigen-like [K04802]
- 123514402: replication factor C subunit 1-like [K10754]
- 123502915: replication factor C subunit 4-like [K10755]
- RfC4 (123518328): replication factor C subunit 2-like isoform X1 [K10755]
- RfC38 (123498051): replication factor C subunit 3-like [K10756]
- RfC3 (123505919): replication factor C subunit 5-like [K10756]
- Fen1 (123520245): LOW QUALITY PROTEIN: flap endonuclease 1-like [K04799; EC 3.1.-.-]
- DNAlig1 (123502548): DNA ligase 1-like [K10747; EC 6.5.1.1, 6.5.1.6, 6.5.1.7]
